Phosphatidylinositol signaling system in Komagataella phaffii GS115 (part 3 of 3)
Subsystem of ecModel_batch_improved (Yeast-Species-GEMs, ec_Komagataella_pastoris_GEM), a genome-scale metabolic model of Komagataella phaffii GS115. It holds 366 reactions and 18 genes.

reaction | equation | compartment | EC | gene rule | PMID
arm_r_3186: PI 3,5-P2 phosphatase (1-18:0, 2-16:1), cytoplasm (arm) | H2O + 1-phosphatidyl-1D-myo-inositol 3,5-bisphosphate (1-18:0, 2-16:1) => pmet_r_3186 | cytoplasm | - | PAS_chr2-1_0424 or PAS_chr2-1_0178 | -
r_3186No1: PI 3,5-P2 phosphatase (1-18:0, 2-16:1), cytoplasm (No1) | 2.5253e-05 prot_C4R0M3 + pmet_r_3186 => phosphate + 1-phosphatidyl-1D-myo-inositol 3-phosphate (1-18:0, 2-16:1) | cytoplasm | - | PAS_chr2-1_0424 | -
arm_r_3122: PI 3-P phosphatase (1-18:0, 2-16:1), cytoplasm (arm) | H2O + 1-phosphatidyl-1D-myo-inositol 3-phosphate (1-18:0, 2-16:1) => pmet_r_3122 | cytoplasm | - | PAS_chr2-1_0424 or PAS_chr2-1_0178 or PAS_chr3_1156 or PAS_chr3_0354 | -
r_3122No1: PI 3-P phosphatase (1-18:0, 2-16:1), cytoplasm (No1) | 2.5253e-05 prot_C4R0M3 + pmet_r_3122 => phosphate + 1-phosphatidyl-1D-myo-inositol (1-18:0, 2-16:1) | cytoplasm | - | PAS_chr2-1_0424 | -
r_3122No2: PI 3-P phosphatase (1-18:0, 2-16:1), cytoplasm (No2) | 2.5253e-05 prot_C4QZW2 + pmet_r_3122 => phosphate + 1-phosphatidyl-1D-myo-inositol (1-18:0, 2-16:1) | cytoplasm | - | PAS_chr2-1_0178 | -
r_3122No3: PI 3-P phosphatase (1-18:0, 2-16:1), cytoplasm (No3) | 2.5253e-05 prot_C4R3P5 + pmet_r_3122 => phosphate + 1-phosphatidyl-1D-myo-inositol (1-18:0, 2-16:1) | cytoplasm | - | PAS_chr3_1156 | -
r_3122No4: PI 3-P phosphatase (1-18:0, 2-16:1), cytoplasm (No4) | 2.5253e-05 prot_C4R4B0 + pmet_r_3122 => phosphate + 1-phosphatidyl-1D-myo-inositol (1-18:0, 2-16:1) | cytoplasm | - | PAS_chr3_0354 | -
r_3186No2: PI 3,5-P2 phosphatase (1-18:0, 2-16:1), cytoplasm (No2) | 2.5253e-05 prot_C4QZW2 + pmet_r_3186 => phosphate + 1-phosphatidyl-1D-myo-inositol 3-phosphate (1-18:0, 2-16:1) | cytoplasm | - | PAS_chr2-1_0178 | -
arm_r_3187: PI 3,5-P2 phosphatase (1-18:1, 2-16:1), cytoplasm (arm) | H2O + 1-phosphatidyl-1D-myo-inositol 3,5-bisphosphate (1-18:1, 2-16:1) => pmet_r_3187 | cytoplasm | - | PAS_chr2-1_0424 or PAS_chr2-1_0178 | -
r_3187No1: PI 3,5-P2 phosphatase (1-18:1, 2-16:1), cytoplasm (No1) | 2.5253e-05 prot_C4R0M3 + pmet_r_3187 => phosphate + 1-phosphatidyl-1D-myo-inositol 3-phosphate (1-18:1, 2-16:1) | cytoplasm | - | PAS_chr2-1_0424 | -
arm_r_3123: PI 3-P phosphatase (1-18:1, 2-16:1), cytoplasm (arm) | H2O + 1-phosphatidyl-1D-myo-inositol 3-phosphate (1-18:1, 2-16:1) => pmet_r_3123 | cytoplasm | - | PAS_chr2-1_0424 or PAS_chr2-1_0178 or PAS_chr3_1156 or PAS_chr3_0354 | -
r_3123No1: PI 3-P phosphatase (1-18:1, 2-16:1), cytoplasm (No1) | 2.5253e-05 prot_C4R0M3 + pmet_r_3123 => phosphate + 1-phosphatidyl-1D-myo-inositol (1-18:1, 2-16:1) | cytoplasm | - | PAS_chr2-1_0424 | -
r_3123No2: PI 3-P phosphatase (1-18:1, 2-16:1), cytoplasm (No2) | 2.5253e-05 prot_C4QZW2 + pmet_r_3123 => phosphate + 1-phosphatidyl-1D-myo-inositol (1-18:1, 2-16:1) | cytoplasm | - | PAS_chr2-1_0178 | -
r_3123No3: PI 3-P phosphatase (1-18:1, 2-16:1), cytoplasm (No3) | 2.5253e-05 prot_C4R3P5 + pmet_r_3123 => phosphate + 1-phosphatidyl-1D-myo-inositol (1-18:1, 2-16:1) | cytoplasm | - | PAS_chr3_1156 | -
r_3123No4: PI 3-P phosphatase (1-18:1, 2-16:1), cytoplasm (No4) | 2.5253e-05 prot_C4R4B0 + pmet_r_3123 => phosphate + 1-phosphatidyl-1D-myo-inositol (1-18:1, 2-16:1) | cytoplasm | - | PAS_chr3_0354 | -
r_3187No2: PI 3,5-P2 phosphatase (1-18:1, 2-16:1), cytoplasm (No2) | 2.5253e-05 prot_C4QZW2 + pmet_r_3187 => phosphate + 1-phosphatidyl-1D-myo-inositol 3-phosphate (1-18:1, 2-16:1) | cytoplasm | - | PAS_chr2-1_0178 | -
arm_r_3188: PI 3,5-P2 phosphatase (1-16:0, 2-18:1), cytoplasm (arm) | H2O + 1-phosphatidyl-1D-myo-inositol 3,5-bisphosphate (1-16:0, 2-18:1) => pmet_r_3188 | cytoplasm | - | PAS_chr2-1_0424 or PAS_chr2-1_0178 | -
r_3188No1: PI 3,5-P2 phosphatase (1-16:0, 2-18:1), cytoplasm (No1) | 2.5253e-05 prot_C4R0M3 + pmet_r_3188 => phosphate + 1-phosphatidyl-1D-myo-inositol 3-phosphate (1-16:0, 2-18:1) | cytoplasm | - | PAS_chr2-1_0424 | -
arm_r_3124: PI 3-P phosphatase (1-16:0, 2-18:1), cytoplasm (arm) | H2O + 1-phosphatidyl-1D-myo-inositol 3-phosphate (1-16:0, 2-18:1) => pmet_r_3124 | cytoplasm | - | PAS_chr2-1_0424 or PAS_chr2-1_0178 or PAS_chr3_1156 or PAS_chr3_0354 | -
r_3124No1: PI 3-P phosphatase (1-16:0, 2-18:1), cytoplasm (No1) | 2.5253e-05 prot_C4R0M3 + pmet_r_3124 => phosphate + 1-phosphatidyl-1D-myo-inositol (1-16:0, 2-18:1) | cytoplasm | - | PAS_chr2-1_0424 | -
r_3124No2: PI 3-P phosphatase (1-16:0, 2-18:1), cytoplasm (No2) | 2.5253e-05 prot_C4QZW2 + pmet_r_3124 => phosphate + 1-phosphatidyl-1D-myo-inositol (1-16:0, 2-18:1) | cytoplasm | - | PAS_chr2-1_0178 | -
r_3124No3: PI 3-P phosphatase (1-16:0, 2-18:1), cytoplasm (No3) | 2.5253e-05 prot_C4R3P5 + pmet_r_3124 => phosphate + 1-phosphatidyl-1D-myo-inositol (1-16:0, 2-18:1) | cytoplasm | - | PAS_chr3_1156 | -
r_3124No4: PI 3-P phosphatase (1-16:0, 2-18:1), cytoplasm (No4) | 2.5253e-05 prot_C4R4B0 + pmet_r_3124 => phosphate + 1-phosphatidyl-1D-myo-inositol (1-16:0, 2-18:1) | cytoplasm | - | PAS_chr3_0354 | -
r_3188No2: PI 3,5-P2 phosphatase (1-16:0, 2-18:1), cytoplasm (No2) | 2.5253e-05 prot_C4QZW2 + pmet_r_3188 => phosphate + 1-phosphatidyl-1D-myo-inositol 3-phosphate (1-16:0, 2-18:1) | cytoplasm | - | PAS_chr2-1_0178 | -
arm_r_3189: PI 3,5-P2 phosphatase (1-16:1, 2-18:1), cytoplasm (arm) | H2O + 1-phosphatidyl-1D-myo-inositol 3,5-bisphosphate (1-16:1, 2-18:1) => pmet_r_3189 | cytoplasm | - | PAS_chr2-1_0424 or PAS_chr2-1_0178 | -
r_3189No1: PI 3,5-P2 phosphatase (1-16:1, 2-18:1), cytoplasm (No1) | 2.5253e-05 prot_C4R0M3 + pmet_r_3189 => phosphate + 1-phosphatidyl-1D-myo-inositol 3-phosphate (1-16:1, 2-18:1) | cytoplasm | - | PAS_chr2-1_0424 | -
arm_r_3125: PI 3-P phosphatase (1-16:1, 2-18:1), cytoplasm (arm) | H2O + 1-phosphatidyl-1D-myo-inositol 3-phosphate (1-16:1, 2-18:1) => pmet_r_3125 | cytoplasm | - | PAS_chr2-1_0424 or PAS_chr2-1_0178 or PAS_chr3_1156 or PAS_chr3_0354 | -
r_3125No1: PI 3-P phosphatase (1-16:1, 2-18:1), cytoplasm (No1) | 2.5253e-05 prot_C4R0M3 + pmet_r_3125 => phosphate + 1-phosphatidyl-1D-myo-inositol (1-16:1, 2-18:1) | cytoplasm | - | PAS_chr2-1_0424 | -
r_3125No2: PI 3-P phosphatase (1-16:1, 2-18:1), cytoplasm (No2) | 2.5253e-05 prot_C4QZW2 + pmet_r_3125 => phosphate + 1-phosphatidyl-1D-myo-inositol (1-16:1, 2-18:1) | cytoplasm | - | PAS_chr2-1_0178 | -
r_3125No3: PI 3-P phosphatase (1-16:1, 2-18:1), cytoplasm (No3) | 2.5253e-05 prot_C4R3P5 + pmet_r_3125 => phosphate + 1-phosphatidyl-1D-myo-inositol (1-16:1, 2-18:1) | cytoplasm | - | PAS_chr3_1156 | -
r_3125No4: PI 3-P phosphatase (1-16:1, 2-18:1), cytoplasm (No4) | 2.5253e-05 prot_C4R4B0 + pmet_r_3125 => phosphate + 1-phosphatidyl-1D-myo-inositol (1-16:1, 2-18:1) | cytoplasm | - | PAS_chr3_0354 | -
r_3189No2: PI 3,5-P2 phosphatase (1-16:1, 2-18:1), cytoplasm (No2) | 2.5253e-05 prot_C4QZW2 + pmet_r_3189 => phosphate + 1-phosphatidyl-1D-myo-inositol 3-phosphate (1-16:1, 2-18:1) | cytoplasm | - | PAS_chr2-1_0178 | -
arm_r_3190: PI 3,5-P2 phosphatase (1-18:0, 2-18:1), cytoplasm (arm) | H2O + 1-phosphatidyl-1D-myo-inositol 3,5-bisphosphate (1-18:0, 2-18:1) => pmet_r_3190 | cytoplasm | - | PAS_chr2-1_0424 or PAS_chr2-1_0178 | -
r_3190No1: PI 3,5-P2 phosphatase (1-18:0, 2-18:1), cytoplasm (No1) | 2.5253e-05 prot_C4R0M3 + pmet_r_3190 => phosphate + 1-phosphatidyl-1D-myo-inositol 3-phosphate (1-18:0, 2-18:1) | cytoplasm | - | PAS_chr2-1_0424 | -
arm_r_3126: PI 3-P phosphatase (1-18:0, 2-18:1), cytoplasm (arm) | H2O + 1-phosphatidyl-1D-myo-inositol 3-phosphate (1-18:0, 2-18:1) => pmet_r_3126 | cytoplasm | - | PAS_chr2-1_0424 or PAS_chr2-1_0178 or PAS_chr3_1156 or PAS_chr3_0354 | -
r_3126No1: PI 3-P phosphatase (1-18:0, 2-18:1), cytoplasm (No1) | 2.5253e-05 prot_C4R0M3 + pmet_r_3126 => phosphate + 1-phosphatidyl-1D-myo-inositol (1-18:0, 2-18:1) | cytoplasm | - | PAS_chr2-1_0424 | -
r_3126No2: PI 3-P phosphatase (1-18:0, 2-18:1), cytoplasm (No2) | 2.5253e-05 prot_C4QZW2 + pmet_r_3126 => phosphate + 1-phosphatidyl-1D-myo-inositol (1-18:0, 2-18:1) | cytoplasm | - | PAS_chr2-1_0178 | -
r_3126No3: PI 3-P phosphatase (1-18:0, 2-18:1), cytoplasm (No3) | 2.5253e-05 prot_C4R3P5 + pmet_r_3126 => phosphate + 1-phosphatidyl-1D-myo-inositol (1-18:0, 2-18:1) | cytoplasm | - | PAS_chr3_1156 | -
r_3126No4: PI 3-P phosphatase (1-18:0, 2-18:1), cytoplasm (No4) | 2.5253e-05 prot_C4R4B0 + pmet_r_3126 => phosphate + 1-phosphatidyl-1D-myo-inositol (1-18:0, 2-18:1) | cytoplasm | - | PAS_chr3_0354 | -
r_3190No2: PI 3,5-P2 phosphatase (1-18:0, 2-18:1), cytoplasm (No2) | 2.5253e-05 prot_C4QZW2 + pmet_r_3190 => phosphate + 1-phosphatidyl-1D-myo-inositol 3-phosphate (1-18:0, 2-18:1) | cytoplasm | - | PAS_chr2-1_0178 | -
arm_r_3191: PI 3,5-P2 phosphatase (1-18:1, 2-18:1), cytoplasm (arm) | H2O + 1-phosphatidyl-1D-myo-inositol 3,5-bisphosphate (1-18:1, 2-18:1) => pmet_r_3191 | cytoplasm | - | PAS_chr2-1_0424 or PAS_chr2-1_0178 | -
r_3191No1: PI 3,5-P2 phosphatase (1-18:1, 2-18:1), cytoplasm (No1) | 2.5253e-05 prot_C4R0M3 + pmet_r_3191 => phosphate + 1-phosphatidyl-1D-myo-inositol 3-phosphate (1-18:1, 2-18:1) | cytoplasm | - | PAS_chr2-1_0424 | -
arm_r_3127: PI 3-P phosphatase (1-18:1, 2-18:1), cytoplasm (arm) | H2O + 1-phosphatidyl-1D-myo-inositol 3-phosphate (1-18:1, 2-18:1) => pmet_r_3127 | cytoplasm | - | PAS_chr2-1_0424 or PAS_chr2-1_0178 or PAS_chr3_1156 or PAS_chr3_0354 | -
r_3127No1: PI 3-P phosphatase (1-18:1, 2-18:1), cytoplasm (No1) | 2.5253e-05 prot_C4R0M3 + pmet_r_3127 => phosphate + 1-phosphatidyl-1D-myo-inositol (1-18:1, 2-18:1) | cytoplasm | - | PAS_chr2-1_0424 | -
r_3127No2: PI 3-P phosphatase (1-18:1, 2-18:1), cytoplasm (No2) | 2.5253e-05 prot_C4QZW2 + pmet_r_3127 => phosphate + 1-phosphatidyl-1D-myo-inositol (1-18:1, 2-18:1) | cytoplasm | - | PAS_chr2-1_0178 | -
r_3127No3: PI 3-P phosphatase (1-18:1, 2-18:1), cytoplasm (No3) | 2.5253e-05 prot_C4R3P5 + pmet_r_3127 => phosphate + 1-phosphatidyl-1D-myo-inositol (1-18:1, 2-18:1) | cytoplasm | - | PAS_chr3_1156 | -
r_3127No4: PI 3-P phosphatase (1-18:1, 2-18:1), cytoplasm (No4) | 2.5253e-05 prot_C4R4B0 + pmet_r_3127 => phosphate + 1-phosphatidyl-1D-myo-inositol (1-18:1, 2-18:1) | cytoplasm | - | PAS_chr3_0354 | -
r_3191No2: PI 3,5-P2 phosphatase (1-18:1, 2-18:1), cytoplasm (No2) | 2.5253e-05 prot_C4QZW2 + pmet_r_3191 => phosphate + 1-phosphatidyl-1D-myo-inositol 3-phosphate (1-18:1, 2-18:1) | cytoplasm | - | PAS_chr2-1_0178 | -
arm_r_3200: PI 4,5-P2 phosphatase (1-16:0, 2-16:1), cytoplasm (arm) | H2O + 1-phosphatidyl-1D-myo-inositol 4,5-bisphosphate (1-16:0, 2-16:1) => pmet_r_3200 | cytoplasm | - | PAS_chr2-1_0424 or PAS_chr2-1_0178 | -
r_3200No1: PI 4,5-P2 phosphatase (1-16:0, 2-16:1), cytoplasm (No1) | 2.5253e-05 prot_C4R0M3 + pmet_r_3200 => phosphate + 1-phosphatidyl-1D-myo-inositol 4-phosphate (1-16:0, 2-16:1) | cytoplasm | - | PAS_chr2-1_0424 | -
arm_r_3152: PI 4-P phosphatase (1-16:0, 2-16:1), cytoplasm (arm) | H2O + 1-phosphatidyl-1D-myo-inositol 4-phosphate (1-16:0, 2-16:1) => pmet_r_3152 | cytoplasm | - | PAS_chr2-1_0424 or PAS_chr2-1_0178 | -
r_3152No1: PI 4-P phosphatase (1-16:0, 2-16:1), cytoplasm (No1) | 2.5253e-05 prot_C4R0M3 + pmet_r_3152 => phosphate + 1-phosphatidyl-1D-myo-inositol (1-16:0, 2-16:1) | cytoplasm | - | PAS_chr2-1_0424 | -
r_3152No2: PI 4-P phosphatase (1-16:0, 2-16:1), cytoplasm (No2) | 2.5253e-05 prot_C4QZW2 + pmet_r_3152 => phosphate + 1-phosphatidyl-1D-myo-inositol (1-16:0, 2-16:1) | cytoplasm | - | PAS_chr2-1_0178 | -
r_3200No2: PI 4,5-P2 phosphatase (1-16:0, 2-16:1), cytoplasm (No2) | 2.5253e-05 prot_C4QZW2 + pmet_r_3200 => phosphate + 1-phosphatidyl-1D-myo-inositol 4-phosphate (1-16:0, 2-16:1) | cytoplasm | - | PAS_chr2-1_0178 | -
arm_r_3201: PI 4,5-P2 phosphatase (1-16:1, 2-16:1), cytoplasm (arm) | H2O + 1-phosphatidyl-1D-myo-inositol 4,5-bisphosphate (1-16:1, 2-16:1) => pmet_r_3201 | cytoplasm | - | PAS_chr2-1_0424 or PAS_chr2-1_0178 | -
r_3201No1: PI 4,5-P2 phosphatase (1-16:1, 2-16:1), cytoplasm (No1) | 2.5253e-05 prot_C4R0M3 + pmet_r_3201 => phosphate + 1-phosphatidyl-1D-myo-inositol 4-phosphate (1-16:1, 2-16:1) | cytoplasm | - | PAS_chr2-1_0424 | -
arm_r_3153: PI 4-P phosphatase (1-16:1, 2-16:1), cytoplasm (arm) | H2O + 1-phosphatidyl-1D-myo-inositol 4-phosphate (1-16:1, 2-16:1) => pmet_r_3153 | cytoplasm | - | PAS_chr2-1_0424 or PAS_chr2-1_0178 | -
r_3153No1: PI 4-P phosphatase (1-16:1, 2-16:1), cytoplasm (No1) | 2.5253e-05 prot_C4R0M3 + pmet_r_3153 => phosphate + 1-phosphatidyl-1D-myo-inositol (1-16:1, 2-16:1) | cytoplasm | - | PAS_chr2-1_0424 | -
r_3153No2: PI 4-P phosphatase (1-16:1, 2-16:1), cytoplasm (No2) | 2.5253e-05 prot_C4QZW2 + pmet_r_3153 => phosphate + 1-phosphatidyl-1D-myo-inositol (1-16:1, 2-16:1) | cytoplasm | - | PAS_chr2-1_0178 | -
r_3201No2: PI 4,5-P2 phosphatase (1-16:1, 2-16:1), cytoplasm (No2) | 2.5253e-05 prot_C4QZW2 + pmet_r_3201 => phosphate + 1-phosphatidyl-1D-myo-inositol 4-phosphate (1-16:1, 2-16:1) | cytoplasm | - | PAS_chr2-1_0178 | -
arm_r_3202: PI 4,5-P2 phosphatase (1-18:0, 2-16:1), cytoplasm (arm) | H2O + 1-phosphatidyl-1D-myo-inositol 4,5-bisphosphate (1-18:0, 2-16:1) => pmet_r_3202 | cytoplasm | - | PAS_chr2-1_0424 or PAS_chr2-1_0178 | -
r_3202No1: PI 4,5-P2 phosphatase (1-18:0, 2-16:1), cytoplasm (No1) | 2.5253e-05 prot_C4R0M3 + pmet_r_3202 => phosphate + 1-phosphatidyl-1D-myo-inositol 4-phosphate (1-18:0, 2-16:1) | cytoplasm | - | PAS_chr2-1_0424 | -
arm_r_3154: PI 4-P phosphatase (1-18:0, 2-16:1), cytoplasm (arm) | H2O + 1-phosphatidyl-1D-myo-inositol 4-phosphate (1-18:0, 2-16:1) => pmet_r_3154 | cytoplasm | - | PAS_chr2-1_0424 or PAS_chr2-1_0178 | -
r_3154No1: PI 4-P phosphatase (1-18:0, 2-16:1), cytoplasm (No1) | 2.5253e-05 prot_C4R0M3 + pmet_r_3154 => phosphate + 1-phosphatidyl-1D-myo-inositol (1-18:0, 2-16:1) | cytoplasm | - | PAS_chr2-1_0424 | -
r_3154No2: PI 4-P phosphatase (1-18:0, 2-16:1), cytoplasm (No2) | 2.5253e-05 prot_C4QZW2 + pmet_r_3154 => phosphate + 1-phosphatidyl-1D-myo-inositol (1-18:0, 2-16:1) | cytoplasm | - | PAS_chr2-1_0178 | -
r_3202No2: PI 4,5-P2 phosphatase (1-18:0, 2-16:1), cytoplasm (No2) | 2.5253e-05 prot_C4QZW2 + pmet_r_3202 => phosphate + 1-phosphatidyl-1D-myo-inositol 4-phosphate (1-18:0, 2-16:1) | cytoplasm | - | PAS_chr2-1_0178 | -
arm_r_3203: PI 4,5-P2 phosphatase (1-18:1, 2-16:1), cytoplasm (arm) | H2O + 1-phosphatidyl-1D-myo-inositol 4,5-bisphosphate (1-18:1, 2-16:1) => pmet_r_3203 | cytoplasm | - | PAS_chr2-1_0424 or PAS_chr2-1_0178 | -
r_3203No1: PI 4,5-P2 phosphatase (1-18:1, 2-16:1), cytoplasm (No1) | 2.5253e-05 prot_C4R0M3 + pmet_r_3203 => phosphate + 1-phosphatidyl-1D-myo-inositol 4-phosphate (1-18:1, 2-16:1) | cytoplasm | - | PAS_chr2-1_0424 | -
arm_r_3155: PI 4-P phosphatase (1-18:1, 2-16:1), cytoplasm (arm) | H2O + 1-phosphatidyl-1D-myo-inositol 4-phosphate (1-18:1, 2-16:1) => pmet_r_3155 | cytoplasm | - | PAS_chr2-1_0424 or PAS_chr2-1_0178 | -
r_3155No1: PI 4-P phosphatase (1-18:1, 2-16:1), cytoplasm (No1) | 2.5253e-05 prot_C4R0M3 + pmet_r_3155 => phosphate + 1-phosphatidyl-1D-myo-inositol (1-18:1, 2-16:1) | cytoplasm | - | PAS_chr2-1_0424 | -
r_3155No2: PI 4-P phosphatase (1-18:1, 2-16:1), cytoplasm (No2) | 2.5253e-05 prot_C4QZW2 + pmet_r_3155 => phosphate + 1-phosphatidyl-1D-myo-inositol (1-18:1, 2-16:1) | cytoplasm | - | PAS_chr2-1_0178 | -
r_3203No2: PI 4,5-P2 phosphatase (1-18:1, 2-16:1), cytoplasm (No2) | 2.5253e-05 prot_C4QZW2 + pmet_r_3203 => phosphate + 1-phosphatidyl-1D-myo-inositol 4-phosphate (1-18:1, 2-16:1) | cytoplasm | - | PAS_chr2-1_0178 | -
arm_r_3204: PI 4,5-P2 phosphatase (1-16:0, 2-18:1), cytoplasm (arm) | H2O + 1-phosphatidyl-1D-myo-inositol 4,5-bisphosphate (1-16:0, 2-18:1) => pmet_r_3204 | cytoplasm | - | PAS_chr2-1_0424 or PAS_chr2-1_0178 | -
r_3204No1: PI 4,5-P2 phosphatase (1-16:0, 2-18:1), cytoplasm (No1) | 2.5253e-05 prot_C4R0M3 + pmet_r_3204 => phosphate + 1-phosphatidyl-1D-myo-inositol 4-phosphate (1-16:0, 2-18:1) | cytoplasm | - | PAS_chr2-1_0424 | -
arm_r_3156: PI 4-P phosphatase (1-16:0, 2-18:1), cytoplasm (arm) | H2O + 1-phosphatidyl-1D-myo-inositol 4-phosphate (1-16:0, 2-18:1) => pmet_r_3156 | cytoplasm | - | PAS_chr2-1_0424 or PAS_chr2-1_0178 | -
r_3156No1: PI 4-P phosphatase (1-16:0, 2-18:1), cytoplasm (No1) | 2.5253e-05 prot_C4R0M3 + pmet_r_3156 => phosphate + 1-phosphatidyl-1D-myo-inositol (1-16:0, 2-18:1) | cytoplasm | - | PAS_chr2-1_0424 | -
r_3156No2: PI 4-P phosphatase (1-16:0, 2-18:1), cytoplasm (No2) | 2.5253e-05 prot_C4QZW2 + pmet_r_3156 => phosphate + 1-phosphatidyl-1D-myo-inositol (1-16:0, 2-18:1) | cytoplasm | - | PAS_chr2-1_0178 | -
r_3204No2: PI 4,5-P2 phosphatase (1-16:0, 2-18:1), cytoplasm (No2) | 2.5253e-05 prot_C4QZW2 + pmet_r_3204 => phosphate + 1-phosphatidyl-1D-myo-inositol 4-phosphate (1-16:0, 2-18:1) | cytoplasm | - | PAS_chr2-1_0178 | -
arm_r_3205: PI 4,5-P2 phosphatase (1-16:1, 2-18:1), cytoplasm (arm) | H2O + 1-phosphatidyl-1D-myo-inositol 4,5-bisphosphate (1-16:1, 2-18:1) => pmet_r_3205 | cytoplasm | - | PAS_chr2-1_0424 or PAS_chr2-1_0178 | -
r_3205No1: PI 4,5-P2 phosphatase (1-16:1, 2-18:1), cytoplasm (No1) | 2.5253e-05 prot_C4R0M3 + pmet_r_3205 => phosphate + 1-phosphatidyl-1D-myo-inositol 4-phosphate (1-16:1, 2-18:1) | cytoplasm | - | PAS_chr2-1_0424 | -
arm_r_3157: PI 4-P phosphatase (1-16:1, 2-18:1), cytoplasm (arm) | H2O + 1-phosphatidyl-1D-myo-inositol 4-phosphate (1-16:1, 2-18:1) => pmet_r_3157 | cytoplasm | - | PAS_chr2-1_0424 or PAS_chr2-1_0178 | -
r_3157No1: PI 4-P phosphatase (1-16:1, 2-18:1), cytoplasm (No1) | 2.5253e-05 prot_C4R0M3 + pmet_r_3157 => phosphate + 1-phosphatidyl-1D-myo-inositol (1-16:1, 2-18:1) | cytoplasm | - | PAS_chr2-1_0424 | -
r_3157No2: PI 4-P phosphatase (1-16:1, 2-18:1), cytoplasm (No2) | 2.5253e-05 prot_C4QZW2 + pmet_r_3157 => phosphate + 1-phosphatidyl-1D-myo-inositol (1-16:1, 2-18:1) | cytoplasm | - | PAS_chr2-1_0178 | -
r_3205No2: PI 4,5-P2 phosphatase (1-16:1, 2-18:1), cytoplasm (No2) | 2.5253e-05 prot_C4QZW2 + pmet_r_3205 => phosphate + 1-phosphatidyl-1D-myo-inositol 4-phosphate (1-16:1, 2-18:1) | cytoplasm | - | PAS_chr2-1_0178 | -
arm_r_3206: PI 4,5-P2 phosphatase (1-18:0, 2-18:1), cytoplasm (arm) | H2O + 1-phosphatidyl-1D-myo-inositol 4,5-bisphosphate (1-18:0, 2-18:1) => pmet_r_3206 | cytoplasm | - | PAS_chr2-1_0424 or PAS_chr2-1_0178 | -
r_3206No1: PI 4,5-P2 phosphatase (1-18:0, 2-18:1), cytoplasm (No1) | 2.5253e-05 prot_C4R0M3 + pmet_r_3206 => phosphate + 1-phosphatidyl-1D-myo-inositol 4-phosphate (1-18:0, 2-18:1) | cytoplasm | - | PAS_chr2-1_0424 | -
arm_r_3158: PI 4-P phosphatase (1-18:0, 2-18:1), cytoplasm (arm) | H2O + 1-phosphatidyl-1D-myo-inositol 4-phosphate (1-18:0, 2-18:1) => pmet_r_3158 | cytoplasm | - | PAS_chr2-1_0424 or PAS_chr2-1_0178 | -
r_3158No1: PI 4-P phosphatase (1-18:0, 2-18:1), cytoplasm (No1) | 2.5253e-05 prot_C4R0M3 + pmet_r_3158 => phosphate + 1-phosphatidyl-1D-myo-inositol (1-18:0, 2-18:1) | cytoplasm | - | PAS_chr2-1_0424 | -
r_3158No2: PI 4-P phosphatase (1-18:0, 2-18:1), cytoplasm (No2) | 2.5253e-05 prot_C4QZW2 + pmet_r_3158 => phosphate + 1-phosphatidyl-1D-myo-inositol (1-18:0, 2-18:1) | cytoplasm | - | PAS_chr2-1_0178 | -
r_3206No2: PI 4,5-P2 phosphatase (1-18:0, 2-18:1), cytoplasm (No2) | 2.5253e-05 prot_C4QZW2 + pmet_r_3206 => phosphate + 1-phosphatidyl-1D-myo-inositol 4-phosphate (1-18:0, 2-18:1) | cytoplasm | - | PAS_chr2-1_0178 | -
arm_r_3207: PI 4,5-P2 phosphatase (1-18:1, 2-18:1), cytoplasm (arm) | H2O + 1-phosphatidyl-1D-myo-inositol 4,5-bisphosphate (1-18:1, 2-18:1) => pmet_r_3207 | cytoplasm | - | PAS_chr2-1_0424 or PAS_chr2-1_0178 | -
r_3207No1: PI 4,5-P2 phosphatase (1-18:1, 2-18:1), cytoplasm (No1) | 2.5253e-05 prot_C4R0M3 + pmet_r_3207 => phosphate + 1-phosphatidyl-1D-myo-inositol 4-phosphate (1-18:1, 2-18:1) | cytoplasm | - | PAS_chr2-1_0424 | -
arm_r_3159: PI 4-P phosphatase (1-18:1, 2-18:1), cytoplasm (arm) | H2O + 1-phosphatidyl-1D-myo-inositol 4-phosphate (1-18:1, 2-18:1) => pmet_r_3159 | cytoplasm | - | PAS_chr2-1_0424 or PAS_chr2-1_0178 | -
r_3159No1: PI 4-P phosphatase (1-18:1, 2-18:1), cytoplasm (No1) | 2.5253e-05 prot_C4R0M3 + pmet_r_3159 => phosphate + 1-phosphatidyl-1D-myo-inositol (1-18:1, 2-18:1) | cytoplasm | - | PAS_chr2-1_0424 | -
r_3159No2: PI 4-P phosphatase (1-18:1, 2-18:1), cytoplasm (No2) | 2.5253e-05 prot_C4QZW2 + pmet_r_3159 => phosphate + 1-phosphatidyl-1D-myo-inositol (1-18:1, 2-18:1) | cytoplasm | - | PAS_chr2-1_0178 | -
r_3207No2: PI 4,5-P2 phosphatase (1-18:1, 2-18:1), cytoplasm (No2) | 2.5253e-05 prot_C4QZW2 + pmet_r_3207 => phosphate + 1-phosphatidyl-1D-myo-inositol 4-phosphate (1-18:1, 2-18:1) | cytoplasm | - | PAS_chr2-1_0178 | -
r_2432No1: CDP-diacylglycerol synthase (1-16:0, 2-16:1), ER membrane (No1) | H+ [endoplasmic reticulum membrane] + phosphatidate (1-16:0, 2-16:1) [endoplasmic reticulum membrane] + CTP [endoplasmic reticulum membrane] + 3.1141e-06 prot_C4R316 [cytoplasm] => diphosphate [endoplasmic reticulum membrane] + CDP-diacylglycerol (1-16:0, 2-16:1) [endoplasmic reticulum membrane] | several | - | PAS_chr2-2_0044 | -
r_2432_REVNo1: CDP-diacylglycerol synthase (1-16:0, 2-16:1), ER membrane (reversible) (No1) | diphosphate [endoplasmic reticulum membrane] + CDP-diacylglycerol (1-16:0, 2-16:1) [endoplasmic reticulum membrane] + 3.1141e-06 prot_C4R316 [cytoplasm] => H+ [endoplasmic reticulum membrane] + phosphatidate (1-16:0, 2-16:1) [endoplasmic reticulum membrane] + CTP [endoplasmic reticulum membrane] | several | - | PAS_chr2-2_0044 | -
r_2433No1: CDP-diacylglycerol synthase (1-16:1, 2-16:1), ER membrane (No1) | H+ [endoplasmic reticulum membrane] + phosphatidate (1-16:1, 2-16:1) [endoplasmic reticulum membrane] + CTP [endoplasmic reticulum membrane] + 3.1141e-06 prot_C4R316 [cytoplasm] => diphosphate [endoplasmic reticulum membrane] + CDP-diacylglycerol (1-16:1, 2-16:1) [endoplasmic reticulum membrane] | several | - | PAS_chr2-2_0044 | -
r_2433_REVNo1: CDP-diacylglycerol synthase (1-16:1, 2-16:1), ER membrane (reversible) (No1) | diphosphate [endoplasmic reticulum membrane] + CDP-diacylglycerol (1-16:1, 2-16:1) [endoplasmic reticulum membrane] + 3.1141e-06 prot_C4R316 [cytoplasm] => H+ [endoplasmic reticulum membrane] + phosphatidate (1-16:1, 2-16:1) [endoplasmic reticulum membrane] + CTP [endoplasmic reticulum membrane] | several | - | PAS_chr2-2_0044 | -
r_2434No1: CDP-diacylglycerol synthase (1-18:0, 2-16:1), ER membrane (No1) | H+ [endoplasmic reticulum membrane] + phosphatidate (1-18:0, 2-16:1) [endoplasmic reticulum membrane] + CTP [endoplasmic reticulum membrane] + 3.1141e-06 prot_C4R316 [cytoplasm] => diphosphate [endoplasmic reticulum membrane] + CDP-diacylglycerol (1-18:0, 2-16:1) [endoplasmic reticulum membrane] | several | - | PAS_chr2-2_0044 | -
r_2434_REVNo1: CDP-diacylglycerol synthase (1-18:0, 2-16:1), ER membrane (reversible) (No1) | diphosphate [endoplasmic reticulum membrane] + CDP-diacylglycerol (1-18:0, 2-16:1) [endoplasmic reticulum membrane] + 3.1141e-06 prot_C4R316 [cytoplasm] => H+ [endoplasmic reticulum membrane] + phosphatidate (1-18:0, 2-16:1) [endoplasmic reticulum membrane] + CTP [endoplasmic reticulum membrane] | several | - | PAS_chr2-2_0044 | -
r_2435No1: CDP-diacylglycerol synthase (1-18:1, 2-16:1), ER membrane (No1) | H+ [endoplasmic reticulum membrane] + phosphatidate (1-18:1, 2-16:1) [endoplasmic reticulum membrane] + CTP [endoplasmic reticulum membrane] + 3.1141e-06 prot_C4R316 [cytoplasm] => diphosphate [endoplasmic reticulum membrane] + CDP-diacylglycerol (1-18:1, 2-16:1) [endoplasmic reticulum membrane] | several | - | PAS_chr2-2_0044 | -
r_2435_REVNo1: CDP-diacylglycerol synthase (1-18:1, 2-16:1), ER membrane (reversible) (No1) | diphosphate [endoplasmic reticulum membrane] + CDP-diacylglycerol (1-18:1, 2-16:1) [endoplasmic reticulum membrane] + 3.1141e-06 prot_C4R316 [cytoplasm] => H+ [endoplasmic reticulum membrane] + phosphatidate (1-18:1, 2-16:1) [endoplasmic reticulum membrane] + CTP [endoplasmic reticulum membrane] | several | - | PAS_chr2-2_0044 | -
r_2436No1: CDP-diacylglycerol synthase (1-16:0, 2-18:1), ER membrane (No1) | H+ [endoplasmic reticulum membrane] + phosphatidate (1-16:0, 2-18:1) [endoplasmic reticulum membrane] + CTP [endoplasmic reticulum membrane] + 3.1141e-06 prot_C4R316 [cytoplasm] => diphosphate [endoplasmic reticulum membrane] + CDP-diacylglycerol (1-16:0, 2-18:1) [endoplasmic reticulum membrane] | several | - | PAS_chr2-2_0044 | -
r_2436_REVNo1: CDP-diacylglycerol synthase (1-16:0, 2-18:1), ER membrane (reversible) (No1) | diphosphate [endoplasmic reticulum membrane] + CDP-diacylglycerol (1-16:0, 2-18:1) [endoplasmic reticulum membrane] + 3.1141e-06 prot_C4R316 [cytoplasm] => H+ [endoplasmic reticulum membrane] + phosphatidate (1-16:0, 2-18:1) [endoplasmic reticulum membrane] + CTP [endoplasmic reticulum membrane] | several | - | PAS_chr2-2_0044 | -
r_2437No1: CDP-diacylglycerol synthase (1-16:1, 2-18:1), ER membrane (No1) | H+ [endoplasmic reticulum membrane] + phosphatidate (1-16:1, 2-18:1) [endoplasmic reticulum membrane] + CTP [endoplasmic reticulum membrane] + 3.1141e-06 prot_C4R316 [cytoplasm] => diphosphate [endoplasmic reticulum membrane] + CDP-diacylglycerol (1-16:1, 2-18:1) [endoplasmic reticulum membrane] | several | - | PAS_chr2-2_0044 | -
r_2437_REVNo1: CDP-diacylglycerol synthase (1-16:1, 2-18:1), ER membrane (reversible) (No1) | diphosphate [endoplasmic reticulum membrane] + CDP-diacylglycerol (1-16:1, 2-18:1) [endoplasmic reticulum membrane] + 3.1141e-06 prot_C4R316 [cytoplasm] => H+ [endoplasmic reticulum membrane] + phosphatidate (1-16:1, 2-18:1) [endoplasmic reticulum membrane] + CTP [endoplasmic reticulum membrane] | several | - | PAS_chr2-2_0044 | -
r_2438No1: CDP-diacylglycerol synthase (1-18:0, 2-18:1), ER membrane (No1) | H+ [endoplasmic reticulum membrane] + phosphatidate (1-18:0, 2-18:1) [endoplasmic reticulum membrane] + CTP [endoplasmic reticulum membrane] + 3.1141e-06 prot_C4R316 [cytoplasm] => diphosphate [endoplasmic reticulum membrane] + CDP-diacylglycerol (1-18:0, 2-18:1) [endoplasmic reticulum membrane] | several | - | PAS_chr2-2_0044 | -
r_2438_REVNo1: CDP-diacylglycerol synthase (1-18:0, 2-18:1), ER membrane (reversible) (No1) | diphosphate [endoplasmic reticulum membrane] + CDP-diacylglycerol (1-18:0, 2-18:1) [endoplasmic reticulum membrane] + 3.1141e-06 prot_C4R316 [cytoplasm] => H+ [endoplasmic reticulum membrane] + phosphatidate (1-18:0, 2-18:1) [endoplasmic reticulum membrane] + CTP [endoplasmic reticulum membrane] | several | - | PAS_chr2-2_0044 | -
r_2439No1: CDP-diacylglycerol synthase (1-18:1, 2-18:1), ER membrane (No1) | H+ [endoplasmic reticulum membrane] + phosphatidate (1-18:1, 2-18:1) [endoplasmic reticulum membrane] + CTP [endoplasmic reticulum membrane] + 3.1141e-06 prot_C4R316 [cytoplasm] => diphosphate [endoplasmic reticulum membrane] + CDP-diacylglycerol (1-18:1, 2-18:1) [endoplasmic reticulum membrane] | several | - | PAS_chr2-2_0044 | -
r_2439_REVNo1: CDP-diacylglycerol synthase (1-18:1, 2-18:1), ER membrane (reversible) (No1) | diphosphate [endoplasmic reticulum membrane] + CDP-diacylglycerol (1-18:1, 2-18:1) [endoplasmic reticulum membrane] + 3.1141e-06 prot_C4R316 [cytoplasm] => H+ [endoplasmic reticulum membrane] + phosphatidate (1-18:1, 2-18:1) [endoplasmic reticulum membrane] + CTP [endoplasmic reticulum membrane] | several | - | PAS_chr2-2_0044 | -
r_2440No1: CDP-diacylglycerol synthase (1-16:0, 2-16:1), mitochondrial membrane (No1) | phosphatidate (1-16:0, 2-16:1) [mitochondrial membrane] + CTP [mitochondrial membrane] + H+ [mitochondrial membrane] + 3.1141e-06 prot_C4R316 [cytoplasm] => diphosphate [mitochondrial membrane] + CDP-diacylglycerol (1-16:0, 2-16:1) [mitochondrial membrane] | several | - | PAS_chr2-2_0044 | -
r_2440_REVNo1: CDP-diacylglycerol synthase (1-16:0, 2-16:1), mitochondrial membrane (reversible) (No1) | diphosphate [mitochondrial membrane] + CDP-diacylglycerol (1-16:0, 2-16:1) [mitochondrial membrane] + 3.1141e-06 prot_C4R316 [cytoplasm] => phosphatidate (1-16:0, 2-16:1) [mitochondrial membrane] + CTP [mitochondrial membrane] + H+ [mitochondrial membrane] | several | - | PAS_chr2-2_0044 | -
r_2441No1: CDP-diacylglycerol synthase (1-16:1, 2-16:1), mitochondrial membrane (No1) | CTP [mitochondrial membrane] + H+ [mitochondrial membrane] + phosphatidate (1-16:1, 2-16:1) [mitochondrial membrane] + 3.1141e-06 prot_C4R316 [cytoplasm] => diphosphate [mitochondrial membrane] + CDP-diacylglycerol (1-16:1, 2-16:1) [mitochondrial membrane] | several | - | PAS_chr2-2_0044 | -
r_2441_REVNo1: CDP-diacylglycerol synthase (1-16:1, 2-16:1), mitochondrial membrane (reversible) (No1) | diphosphate [mitochondrial membrane] + CDP-diacylglycerol (1-16:1, 2-16:1) [mitochondrial membrane] + 3.1141e-06 prot_C4R316 [cytoplasm] => CTP [mitochondrial membrane] + H+ [mitochondrial membrane] + phosphatidate (1-16:1, 2-16:1) [mitochondrial membrane] | several | - | PAS_chr2-2_0044 | -
r_2442No1: CDP-diacylglycerol synthase (1-18:0, 2-16:1), mitochondrial membrane (No1) | CTP [mitochondrial membrane] + H+ [mitochondrial membrane] + phosphatidate (1-18:0, 2-16:1) [mitochondrial membrane] + 3.1141e-06 prot_C4R316 [cytoplasm] => diphosphate [mitochondrial membrane] + CDP-diacylglycerol (1-18:0, 2-16:1) [mitochondrial membrane] | several | - | PAS_chr2-2_0044 | -
r_2442_REVNo1: CDP-diacylglycerol synthase (1-18:0, 2-16:1), mitochondrial membrane (reversible) (No1) | diphosphate [mitochondrial membrane] + CDP-diacylglycerol (1-18:0, 2-16:1) [mitochondrial membrane] + 3.1141e-06 prot_C4R316 [cytoplasm] => CTP [mitochondrial membrane] + H+ [mitochondrial membrane] + phosphatidate (1-18:0, 2-16:1) [mitochondrial membrane] | several | - | PAS_chr2-2_0044 | -
r_2443No1: CDP-diacylglycerol synthase (1-18:1, 2-16:1), mitochondrial membrane (No1) | CTP [mitochondrial membrane] + H+ [mitochondrial membrane] + phosphatidate (1-18:1, 2-16:1) [mitochondrial membrane] + 3.1141e-06 prot_C4R316 [cytoplasm] => diphosphate [mitochondrial membrane] + CDP-diacylglycerol (1-18:1, 2-16:1) [mitochondrial membrane] | several | - | PAS_chr2-2_0044 | -
r_2443_REVNo1: CDP-diacylglycerol synthase (1-18:1, 2-16:1), mitochondrial membrane (reversible) (No1) | diphosphate [mitochondrial membrane] + CDP-diacylglycerol (1-18:1, 2-16:1) [mitochondrial membrane] + 3.1141e-06 prot_C4R316 [cytoplasm] => CTP [mitochondrial membrane] + H+ [mitochondrial membrane] + phosphatidate (1-18:1, 2-16:1) [mitochondrial membrane] | several | - | PAS_chr2-2_0044 | -
r_2444No1: CDP-diacylglycerol synthase (1-16:0, 2-18:1), mitochondrial membrane (No1) | CTP [mitochondrial membrane] + H+ [mitochondrial membrane] + phosphatidate (1-16:0, 2-18:1) [mitochondrial membrane] + 3.1141e-06 prot_C4R316 [cytoplasm] => diphosphate [mitochondrial membrane] + CDP-diacylglycerol (1-16:0, 2-18:1) [mitochondrial membrane] | several | - | PAS_chr2-2_0044 | -
r_2444_REVNo1: CDP-diacylglycerol synthase (1-16:0, 2-18:1), mitochondrial membrane (reversible) (No1) | diphosphate [mitochondrial membrane] + CDP-diacylglycerol (1-16:0, 2-18:1) [mitochondrial membrane] + 3.1141e-06 prot_C4R316 [cytoplasm] => CTP [mitochondrial membrane] + H+ [mitochondrial membrane] + phosphatidate (1-16:0, 2-18:1) [mitochondrial membrane] | several | - | PAS_chr2-2_0044 | -
r_2445No1: CDP-diacylglycerol synthase (1-16:1, 2-18:1), mitochondrial membrane (No1) | CTP [mitochondrial membrane] + H+ [mitochondrial membrane] + phosphatidate (1-16:1, 2-18:1) [mitochondrial membrane] + 3.1141e-06 prot_C4R316 [cytoplasm] => diphosphate [mitochondrial membrane] + CDP-diacylglycerol (1-16:1, 2-18:1) [mitochondrial membrane] | several | - | PAS_chr2-2_0044 | -
r_2445_REVNo1: CDP-diacylglycerol synthase (1-16:1, 2-18:1), mitochondrial membrane (reversible) (No1) | diphosphate [mitochondrial membrane] + CDP-diacylglycerol (1-16:1, 2-18:1) [mitochondrial membrane] + 3.1141e-06 prot_C4R316 [cytoplasm] => CTP [mitochondrial membrane] + H+ [mitochondrial membrane] + phosphatidate (1-16:1, 2-18:1) [mitochondrial membrane] | several | - | PAS_chr2-2_0044 | -